Osmoregulated periplasmic glucan (OPG) biosynthesis in Yersinia canariae

Class: Glycan metabolism. Proteins placed by automatic annotation (unreviewed entries).

Other members. Genes: mdoH (F0T03_08875, A0A857EXW9), mdoC (F0T03_08865, A0A857EZ58), mdoG (F0T03_08870, A0A857EZQ8)
